# RNA biosynthesis > RNA polymerase II-dependent transcription > transcription elongation > PAF1C transcription initiation and elongation complex > component ELF7/PAF1

Organism: Lonicera japonica
Source: MapMan bin assignment (PLAZA 5.0)

Genes assigned to this bin (2):
- Lj5C53T3
- Lj9C512T10

Identifier: 15.3.5.1.1
Parent bin: RNA biosynthesis > RNA polymerase II-dependent transcription > transcription elongation > PAF1C transcription initiation and elongation complex
